Organism: Streptomyces inhibens. Proteins placed by automatic annotation (unreviewed entries).

Member: apolipoprotein N-acyltransferase (EC 2.3.1.269). Genes: lnt (DY245_43900, A0A371PP99), lnt (DY245_05890, A0A371Q8Y2)
  N-terminal S-1,2-diacyl-sn-glyceryl-L-cysteinyl-[lipoprotein] + a glycerophospholipid = N-acyl-S-1,2-diacyl-sn-glyceryl-L-cysteinyl-[lipoprotein] + a 2-acyl-sn-glycero-3-phospholipid + H(+) [RHEA:48228]

Pathway: lipoprotein biosynthesis (N-acyl transfer) (protein modification) in Streptomyces inhibens.
